L-alanine degradation via dehydrogenase pathway in Mesobacillus boroniphilus JCM 21738

Class: Amino-acid degradation. Proteins placed by automatic annotation (unreviewed entries).

Sub-pathway: NH(3) and pyruvate from L-alanine
Step 1 of 1: alanine dehydrogenase (EC 1.4.1.1). Genes: JCM21738_2487 (W4RMK6), JCM21738_4421 (W4RTM8)
  L-alanine + NAD(+) + H2O = pyruvate + NH4(+) + NADH + H(+) [RHEA:18405]
